One subsystem of Gut microbiome atlas model msp_0355, a genome-scale metabolic model of unclassified Bacteroides (metagenomic species pangenome msp_0355): 4 reactions.
The model file names no subsystems; reactions are grouped by the subsystem or pathway that their identifiers have in BiGG, VMH, KEGG or MetaCyc, so a group may be only a fragment of its pathway.

1. 3'-Phospho-5'-adenylyl sulfate 3'(2')-phosphohydrolase, EC 3.1.3.7
   H2O + 3-phosphoadenylylsulfate → Phosphate + H+ + APS  (cytosol)

2. Sulfur:oxygen oxidoreductase, EC 1.13.11.18
   H2O + O2 + S → H+ + Sulfite  (cytosol)

3. hydrogen-sulfide:NADP+ oxidoreductase, EC 1.8.1.2, 1.8.2.2
   3 NADPH + 4 H+ + Sulfite → 3 H2O + 3 NADP + H2S  (cytosol)

4. thiosulfate:cyanide sulfurtranserase, EC 2.8.1.1
   Sulfite + Thiocyanate → HCN + H2S2O3  (cytosol)

Subsystem: Sulfur metabolism